Oxidative phosphorylation in Scaptodrosophila lebanonensis

Class: Energy metabolism. Proteins placed by automatic annotation (unreviewed entries).

Member: cytochrome-c oxidase (EC 7.1.1.9). Genes: COI (G8E4N3)
  4 Fe(II)-[cytochrome c] + O2 + 8 H(+)(in) = 4 Fe(III)-[cytochrome c] + 2 H2O + 4 H(+)(out) [RHEA:11436]
Other members. Genes: LOC115624571 (A0A6J2TI94), LOC115624386 (A0A6J2TIU5), LOC115627693 (A0A6J2TRL3), LOC115628671 (A0A6J2TYK4), LOC115628980 (A0A6J2TZN3), LOC115628661 (A0A6J2TZR1), LOC115629084 (A0A6J2U1C5)
